A KEGG organism pathway
Organism: Solidesulfovibrio carbinolicus (Prokaryotes > Bacteria > Thermodesulfobacteriota > Solidesulfovibrio)
Derived from the reference map by orthology, which does not show that the pathway is active here.

[Interactions and regulation (reference wiring, genes placed by orthology)]
C3Y92_13620 [ampC] inhibits beta-Lactam antibiotics.
beta-Lactam antibiotics inhibits C3Y92_04585 [mrcA], mrdA, C3Y92_05255 [ftsI] and the complex of C3Y92_00850 [acrB] group (C3Y92_00850 [acrB], C3Y92_13040 [acrB], C3Y92_18235 [acrB], C3Y92_05890 [adeB]) + C3Y92_00855 [acrA] group (C3Y92_00855 [acrA], C3Y92_13035 [acrA], C3Y92_18230 [acrA], C3Y92_05895 [adeA]) + C3Y92_18560 [tolC].
C3Y92_18075 [oxa] inhibits beta-Lactam antibiotics.
C3Y92_05900 [adeR] indirectly activates C3Y92_05895 [adeA] and C3Y92_05890 [adeB].

[Genes]
C3Y92_11825: beta-N-acetylhexosaminidase [K01207; EC 3.2.1.52]
C3Y92_13620: serine hydrolase [K01467; EC 3.5.2.6]
C3Y92_00855: efflux RND transporter periplasmic adaptor subunit [K03585]
C3Y92_13035: efflux transporter periplasmic adaptor subunit [K03585]
C3Y92_18230: efflux transporter periplasmic adaptor subunit [K03585]
C3Y92_00850: multidrug transporter AcrB [K18138]
C3Y92_13040: hydrophobe/amphiphile efflux-1 family RND transporter [K18138]
C3Y92_18235: hydrophobe/amphiphile efflux-1 family RND transporter [K18138]
C3Y92_05900: DNA-binding response regulator [K18144]
C3Y92_05895: efflux transporter periplasmic adaptor subunit [K18145]
C3Y92_05890: multidrug efflux RND transporter permease subunit [K18146]
C3Y92_18560: TolC family protein [K12340]
C3Y92_04585: penicillin-binding protein [K05366; EC 2.4.99.28, 3.4.16.4]
mrdA (C3Y92_18050): penicillin-binding protein 2 [K05515; EC 3.4.16.4]
C3Y92_05255: peptidoglycan synthetase [K03587; EC 3.4.16.4]
C3Y92_18075: class D beta-lactamase [K17838; EC 3.5.2.6]

Name of this pathway: beta-Lactam resistance - Solidesulfovibrio carbinolicus
KEGG pathway dcb01501
Class: Human Diseases > Drug resistance: antimicrobial
